# Riboflavin metabolism - Fictibacillus phosphorivorans
KEGG pathway fpn00740
Organism: Fictibacillus phosphorivorans (Prokaryotes > Bacteria > Bacilli > Fictibacillus)
Derived from the reference map by orthology, which does not show that the pathway is active here.
Class: Metabolism > Metabolism of cofactors and vitamins

## Riboflavin biosynthesis, plants and bacteria, GTP => riboflavin/FMN/FAD (module M00125, complete in this genome)
1. GTP => 2,5-Diamino-6-(5-phospho-D-ribosylamino)pyrimidin-4(3H)-one. GTP + 4 H2O <=> Formate + 2,5-Diamino-6-(5-phospho-D-ribosylamino)pyrimidin-4(3H)-one + 2 Orthophosphate (R00425, EC 3.5.4.25). Catalysed by GTP cyclohydrolase II: ABE65_003300; 3,4-dihydroxy 2-butanone 4-phosphate synthase / GTP cyclohydrolase II: ABE65_003380.
2. 2,5-Diamino-6-(5-phospho-D-ribosylamino)pyrimidin-4(3H)-one => 5-Amino-6-(5'-phosphoribosylamino)uracil. 2,5-Diamino-6-(5-phospho-D-ribosylamino)pyrimidin-4(3H)-one + H2O <=> 5-Amino-6-(5'-phosphoribosylamino)uracil + Ammonia (R03459, EC 3.5.4.26). Catalysed by diaminohydroxyphosphoribosylaminopyrimidine deaminase / 5-amino-6-(5-phosphoribosylamino)uracil reductase: ABE65_003295.
3. 5-Amino-6-(5'-phosphoribosylamino)uracil => 5-Amino-6-(5'-phospho-D-ribitylamino)uracil. 5-Amino-6-(5'-phospho-D-ribitylamino)uracil + NADP+ <=> 5-Amino-6-(5'-phosphoribosylamino)uracil + NADPH + H+ (R03458, EC 1.1.1.193). Catalysed by diaminohydroxyphosphoribosylaminopyrimidine deaminase / 5-amino-6-(5-phosphoribosylamino)uracil reductase: ABE65_003295.
4. 5-Amino-6-(5'-phospho-D-ribitylamino)uracil => 5-Amino-6-(1-D-ribitylamino)uracil. 5-Amino-6-(5'-phospho-D-ribitylamino)uracil + H2O <=> 5-Amino-6-(1-D-ribitylamino)uracil + Orthophosphate (R07280, EC 3.1.3.104). Catalysed by 5-amino-6-(5-phospho-D-ribitylamino)uracil phosphatase: ABE65_007360.
5. New starting compound: D-Ribulose 5-phosphate => L-3,4-Dihydroxybutan-2-one 4-phosphate. D-Ribulose 5-phosphate <=> L-3,4-Dihydroxybutan-2-one 4-phosphate + Formate (R07281, EC 4.1.99.12). Catalysed by 3,4-dihydroxy 2-butanone 4-phosphate synthase / GTP cyclohydrolase II: ABE65_003380.
6. 5-Amino-6-(1-D-ribitylamino)uracil + L-3,4-Dihydroxybutan-2-one 4-phosphate => 6,7-Dimethyl-8-(D-ribityl)lumazine. 5-Amino-6-(1-D-ribitylamino)uracil + L-3,4-Dihydroxybutan-2-one 4-phosphate <=> 6,7-Dimethyl-8-(D-ribityl)lumazine + 2 H2O + Orthophosphate (R04457, EC 2.5.1.78). Catalysed by 6,7-dimethyl-8-ribityllumazine synthase: ribH (ABE65_003385).
7. 6,7-Dimethyl-8-(D-ribityl)lumazine => Riboflavin. 2 6,7-Dimethyl-8-(D-ribityl)lumazine <=> Riboflavin + 5-Amino-6-(1-D-ribitylamino)uracil (R00066, EC 2.5.1.9). Catalysed by riboflavin synthase: ABE65_003375.
8. Riboflavin => FMN. ATP + Riboflavin <=> ADP + FMN (R00549, EC 2.7.1.26). Catalysed by riboflavin kinase / FMN adenylyltransferase: ABE65_008870.
9. FMN => FAD. ATP + FMN <=> Diphosphate + FAD (R00161, EC 2.7.7.2). Catalysed by riboflavin kinase / FMN adenylyltransferase: ABE65_008870.

## Further reactions
- Dimethylallyl phosphate + Reduced FMN => Prenylated FMNH2. Dimethylallyl phosphate + Reduced FMN <=> Prenylated FMNH2 + Orthophosphate (R11225, EC 2.5.1.129). Catalysed by flavin prenyltransferase: ABE65_013110.
- FMN => Reduced FMN. Reduced FMN + NADP+ <=> FMN + NADPH + H+ (R05706, EC 1.5.1.38). Catalysed by FMN reductase (NADPH): ABE65_016700.
- Dimethylallyl diphosphate => Dimethylallyl phosphate. Dimethylallyl diphosphate + H2O <=> Dimethylallyl phosphate + Orthophosphate (R12896, EC 3.6.1.-). Catalysed by ADP-ribose diphosphatase: ABE65_004575, ABE65_010855, ABE65_013495.

## Modules complete in this genome
- Riboflavin biosynthesis, plants and bacteria, GTP => riboflavin/FMN/FAD (M00125)
